# External stimuli response > pathogen > defense mechanisms > pathogen polygalacturonase inhibitor (PGIP)

Organism: Panicum hallii
Source: MapMan bin assignment (PLAZA 5.0)

Genes assigned to this bin (6):
Pahal.2G415500, Pahal.3G084500, Pahal.3G084800, Pahal.3G084700, Pahal.2G313900, Pahal.3G084600

Identifier: 26.9.3.4
Parent bin: External stimuli response > pathogen > defense mechanisms
